LOC103850638 targets
Brassica rapa, PlantRegMap

Product: transcription factor TGA5
Method: promoter motif matches that lie in conserved elements or pass the FunTFBS conservation filter

Targets with a functional binding site (FunTFBS) (63):
LOC103828063, LOC103828410, LOC103828561, LOC103829566, LOC103830065, LOC103830534, LOC103831015, LOC103832219, LOC103832570, LOC103832651, LOC103834653, LOC103835737, LOC103837847, LOC103839694, LOC103839809, LOC103839913, LOC103841570, LOC103843751, LOC103844586, LOC103845456, LOC103846258, LOC103846433, LOC103846680, LOC103846914, LOC103848932,
LOC103849551, LOC103850713, LOC103850974, LOC103852293, LOC103852355, LOC103852516, LOC103855065, LOC103855260, LOC103855437, LOC103855813, LOC103855946, LOC103856518, LOC103857166, LOC103858091, LOC103858116, LOC103859491, LOC103859601, LOC103862005, LOC103862354, LOC103862396, LOC103863088, LOC103863089, LOC103863493, LOC103863495, LOC103864501,
LOC103864966, LOC103866185, LOC103867530, LOC103869838, LOC103870003, LOC103871392, LOC103872402, LOC103872811, LOC103872826, LOC103872938, LOC103873661, LOC103873891, LOC103873907

Targets with a motif in a conserved element (176):
LOC103827627, LOC103827682, LOC103827865, LOC103828372, LOC103828644, LOC103829669, LOC103830599, LOC103830928, LOC103831192, LOC103831271, LOC103831326, LOC103832301, LOC103832393, LOC103832661, LOC103832902, LOC103832912, LOC103833695, LOC103834300, LOC103834356, LOC103834382, LOC103834409, LOC103834743, LOC103835577, LOC103835711, LOC103835879,
LOC103836044, LOC103836148, LOC103836579, LOC103836629, LOC103836853, LOC103836874, LOC103836963, LOC103837076, LOC103837334, LOC103838092, LOC103838094, LOC103839068, LOC103839123, LOC103839274, LOC103839325, LOC103839742, LOC103839782, LOC103840084, LOC103840841, LOC103840902, LOC103841233, LOC103841235, LOC103841818, LOC103841819, LOC103842015,
LOC103842080, LOC103842104, LOC103842152, LOC103843426, LOC103843444, LOC103843491, LOC103843522, LOC103843723, LOC103844115, LOC103844543, LOC103844738, LOC103844983, LOC103845262, LOC103845418, LOC103845804, LOC103846718, LOC103846721, LOC103846756, LOC103846757, LOC103846782, LOC103846846, LOC103846904, LOC103847041, LOC103847088, LOC103847191,
LOC103847226, LOC103847540, LOC103847649, LOC103848147, LOC103849753, LOC103850695, LOC103851096, LOC103851194, LOC103851278, LOC103851280, LOC103851370, LOC103851530, LOC103851552, LOC103851606, LOC103851678, LOC103851903, LOC103852142, LOC103852509, LOC103852725, LOC103853035, LOC103853074, LOC103853297, LOC103853794, LOC103854159, LOC103854400,
LOC103854430, LOC103854924, LOC103854962, LOC103855581, LOC103855583, LOC103855843, LOC103856227, LOC103856343, LOC103856502, LOC103856503, LOC103857178, LOC103857213, LOC103857292, LOC103857330, LOC103857815, LOC103857951, LOC103858515, LOC103858584, LOC103858695, LOC103858708, LOC103858827, LOC103858828, LOC103859192, LOC103859253, LOC103859256,
LOC103859290, LOC103859343, LOC103859817, LOC103860098, LOC103860551, LOC103860637, LOC103860763, LOC103860882, LOC103861095, LOC103861466, LOC103861787, LOC103861824, LOC103862375, LOC103862701, LOC103862731, LOC103862774, LOC103862775, LOC103862958, LOC103863501, LOC103865112, LOC103865500, LOC103865830, LOC103866222, LOC103866471, LOC103866516,
LOC103866697, LOC103866786, LOC103868170, LOC103868633, LOC103869637, LOC103869660, LOC103869710, LOC103869865, LOC103870261, LOC103871031, LOC103871375, LOC103871479, LOC103872346, LOC103873010, LOC103873465, LOC103873545, LOC103873733, LOC103874452, LOC103874524, LOC103874572, LOC103874762, LOC103875337, LOC103875379, LOC103875414, TRNAN-GUU,
TRNAS-UGA
